Chlorocyclohexane and chlorobenzene degradation in Desulfatibacillum alkenivorans (strain AK-01)
Subsystem of Path2Models BMID000000140925, a genome-scale metabolic model of Desulfatibacillum alkenivorans (strain AK-01). It holds 7 reactions and 3 genes.
The model assigns no subsystems; reactions are grouped by the KEGG pathway of their KEGG reaction, so a group may be only a fragment of its pathway. Arrows are two-way because the pipeline did not curate directions.

1. 1,3,4,6-tetrachloro-1,4-cyclohexadiene chlorohydrolase, EC 3.8.1.5
   H2O + (3R,6R)-1,3,4,6-tetrachlorocyclohexa-1,4-diene <-> H(+) + 2,4,5-trichlorocyclohexa-2,5-dien-1-ol + Cl(-)  (intracellular)
   Genes: Dalk_0030
   KEGG R05369

2. R05370, EC 3.8.1.5
   H2O + 2,4,5-trichlorocyclohexa-2,5-dien-1-ol <-> H(+) + Cl(-) + 2,5-dichloro-2,5-cyclohexadiene-1,4-diol  (intracellular)
   Genes: Dalk_0030
   KEGG R05370

3. beta-hexachlorocyclohexane halidohydrolase, EC 3.8.1.5
   H2O + beta-hexachlorocyclohexane <-> H(+) + Cl(-) + beta-2,3,4,5,6-Pentachlorocyclohexanol  (intracellular)
   Genes: Dalk_0030
   KEGG R07669

4. beta-2,3,4,5,6-Pentachlorocyclohexanol halidohydrolase, EC 3.8.1.5
   H2O + beta-2,3,4,5,6-Pentachlorocyclohexanol <-> H(+) + Cl(-) + beta-2,3,5,6-Tetrachloro-1,4-cyclohexanediol  (intracellular)
   Genes: Dalk_0030
   KEGG R07670

5. Chloroacetic acid halidohydrolase, EC 3.8.1.10, 3.8.1.2, 3.8.1.3, 3.8.1.9
   H(+) + glycolate + Cl(-) <-> chloroacetate + H2O  (intracellular)
   Genes: MetaCyc_GHP2_404_MONOMER
   KEGG R05287

6. 4-carboxymethylenebut-2-en-4-olide lactonohydrolase, EC 3.1.1.45
   H2O + trans-dienelactone <-> H(+) + maleylacetate  (intracellular)
   Genes: MetaCyc_GHP2_2735_MONOMER
   KEGG R06838

7. 4-Carboxymethylenebut-2-en-4-olide lactonohydrolase, EC 3.1.1.45
   H2O + 4-carboxylatomethylenebut-2-en-4-olide <-> H(+) + maleylacetate  (intracellular)
   Genes: MetaCyc_GHP2_2735_MONOMER
   KEGG R03893

Genes: Dalk_0030, MetaCyc_GHP2_404_MONOMER, MetaCyc_GHP2_2735_MONOMER